tRNA modification in Microcella alkaliphila JAM-AC0309

Genome GCF_002355395.1 (Actinomycetota); 24 of 67 orthologous groups present.

- DusA, tRNA-dihydrouridine synthase (COG0042; EC 1.3.1.91): CPY97_RS08200 (WP_096421777.1, 385 aa)
  (1) 5,6-dihydrouridine(20) in tRNA + NADP(+) = uridine(20) in tRNA + NADPH + H(+). (2) 5,6-dihydrouridine(20) in tRNA + NAD(+) = uridine(20) in tRNA + NADH + H(+)
- MiaA, tRNA A37 N6-isopentenylltransferase MiaA (COG0324; EC 2.5.1.75): CPY97_RS05465 (WP_096421128.1, 311 aa)
  adenosine(37) in tRNA + dimethylallyl diphosphate = N(6)-dimethylallyladenosine(37) in tRNA + diphosphate
- MiaB, tRNA A37 methylthiotransferase MiaB (COG0621; EC 2.8.4.3): CPY97_RS05460 (WP_096421127.1, 528 aa)
  N(6)-dimethylallyladenosine(37) in tRNA + (sulfur carrier)-SH + AH2 + 2 S-adenosyl-L-methionine = 2-methylsulfanyl-N(6)-dimethylallyladenosine(37) in tRNA + (sulfur carrier)-H + 5'-deoxyadenosine + L-methionine + A + S-adenosyl-L-homocysteine + 2 H(+)
- TsaB, tRNA A37 threonylcarbamoyladenosine modification protein TsaB (COG1214): CPY97_RS02625 (WP_096420594.1, 211 aa)
- TsaC, tRNA A37 threonylcarbamoyladenosine synthetase subunit TsaC/SUA5/YrdC (COG0009; EC 2.7.7.87): CPY97_RS02060 (WP_096420401.1, 314 aa), CPY97_RS09060 (WP_096422073.1, 225 aa)
  L-threonine + hydrogencarbonate + ATP = L-threonylcarbamoyladenylate + diphosphate + H2O
- TsaD, tRNA A37 threonylcarbamoyltransferase TsaD (COG0533; EC 2.3.1.234): CPY97_RS02635 (WP_096420596.1, 351 aa)
  L-threonylcarbamoyladenylate + adenosine(37) in tRNA = N(6)-L-threonylcarbamoyladenosine(37) in tRNA + AMP + H(+)
- TsaE, tRNA A37 threonylcarbamoyladenosine biosynthesis protein TsaE (COG0802): CPY97_RS02620 (WP_197702244.1, 184 aa)
- TrmD, tRNA G37 N-methylase TrmD (COG0336; EC 2.1.1.228): CPY97_RS10020 (WP_096422371.1, 227 aa)
  guanosine(37) in tRNA + S-adenosyl-L-methionine = N(1)-methylguanosine(37) in tRNA + S-adenosyl-L-homocysteine + H(+)
- MnmA, tRNA U34 2-thiouridine synthase MnmA/TrmU, contains the PP-loop ATPase domain (COG0482; EC 2.8.1.13): CPY97_RS09835 (WP_096422315.1, 407 aa)
  S-sulfanyl-L-cysteinyl-[protein] + uridine(34) in tRNA + AH2 + ATP = 2-thiouridine(34) in tRNA + L-cysteinyl-[protein] + A + AMP + diphosphate + H(+)
- PcnB, tRNA nucleotidyltransferase/poly(A) polymerase (COG0617; EC 2.7.7.72): CPY97_RS01020 (WP_096420065.1, 480 aa)
  a tRNA precursor + 2 CTP + ATP = a tRNA with a 3' CCA end + 3 diphosphate
- Gcd14, tRNA A58 N-methylase Trm61 (COG2519; EC 2.1.1.220): CPY97_RS07530 (WP_096421540.1, 328 aa)
  adenosine(58) in tRNA + S-adenosyl-L-methionine = N(1)-methyladenosine(58) in tRNA + S-adenosyl-L-homocysteine + H(+)
- SpoU, tRNA G18 (ribose-2'-O)-methylase SpoU (COG0566; EC 2.1.1.34): CPY97_RS00350 (WP_096419852.1, 231 aa), CPY97_RS05540 (WP_096421142.1, 271 aa), CPY97_RS07400 (WP_231923875.1, 266 aa), CPY97_RS11715 (WP_096422946.1, 331 aa)
  guanosine(18) in tRNA + S-adenosyl-L-methionine = 2'-O-methylguanosine(18) in tRNA + S-adenosyl-L-homocysteine + H(+)
- TadA, tRNA(Arg) A34 adenosine deaminase TadA (COG0590; EC 3.5.4.33): CPY97_RS02150 (WP_096423283.1, 144 aa)
  adenosine(34) in tRNA + H2O + H(+) = inosine(34) in tRNA + NH4(+)
- RluF, tRNA(Tyr)-35 pseudouridylate synthase RluF (COG1187): CPY97_RS05740 (WP_096423412.1, 292 aa)
- TilS, tRNA(Ile)-lysidine synthase TilS/MesJ or tRNA-C32 2-thiocytidine synthase TtcA (COG0037; EC 6.3.4.19;EC 2.8.1.-): CPY97_RS13105 (WP_096423208.1, 344 aa)
  cytidine(34) in tRNA(Ile2) + L-lysine + ATP = lysidine(34) in tRNA(Ile2) + AMP + diphosphate + H(+)
- Trm4, tRNA-C34 or C48 C5-methylase Trm4/Trm9 (COG0144; EC:2.1.1.229;EC 2.1.1.-): CPY97_RS06975 (WP_096421375.1, 460 aa)
  5-(carboxymethyl)uridine(34) in tRNA + S-adenosyl-L-methionine = 5-(2-methoxy-2-oxoethyl)uridine(34) in tRNA + S-adenosyl-L-homocysteine
- TrmA, tRNA/tmRNA/rRNA uracil-C5-methylase, TrmA/RlmC/RlmD family (COG2265; EC 2.1.1.35;EC 2.1.1.189;EC 2.1.1.190): CPY97_RS02650 (WP_096420602.1, 392 aa), CPY97_RS03800 (WP_096420864.1, 388 aa), CPY97_RS11365 (WP_096422826.1, 418 aa)
  uridine(54) in tRNA + S-adenosyl-L-methionine = 5-methyluridine(54) in tRNA + S-adenosyl-L-homocysteine + H(+); uridine(747) in 23S rRNA + S-adenosyl-L-methionine = 5-methyluridine(747) in 23S rRNA + S-adenosyl-L-homocysteine + H(+); uridine(1939) in 23S rRNA + S-adenosyl-L-methionine = 5-methyluridine(1939) in 23S rRNA + S-adenosyl-L-homocysteine + H(+)
- Dcm, tRNA-C38 C5-methylase DNMT2/TRDMT1 (COG0270; EC 2.1.1.204): CPY97_RS13165 (WP_096423215.1, 405 aa)
  cytidine(38) in tRNA + S-adenosyl-L-methionine = 5-methylcytidine(38) in tRNA + S-adenosyl-L-homocysteine + H(+)
- CmoB, tRNA-U34 carboxymethyltransferase CmoB (COG0500; EC 2.5.1.-): CPY97_RS11765 (WP_173826888.1, 283 aa)
- CmoM, tRNA-U34 5-carboxymethoxyuridine methylase CmoM (COG2227; EC:2.1.1.-): CPY97_RS06055 (WP_231924061.1, 220 aa)
- TapT, tRNA-U47 aminocarboxypropyltransferase TapT (COG1187; EC:2.5.1.25): CPY97_RS05740 (WP_096423412.1, 292 aa)
  a uridine in tRNA + S-adenosyl-L-methionine = a 3-[(3S)-3-amino-3-carboxypropyl]uridine in tRNA + S-methyl-5'-thioadenosine + H(+)
- TrmR, tRNA 5-hydroxyU34 O-methylase TrmR/YrrM (COG4122; EC 2.1.1.-): CPY97_RS10670 (WP_096422592.1, 210 aa), CPY97_RS11200 (WP_150129266.1, 362 aa)
- TruA, tRNA-U38,U39,U40 pseudouridine synthase TruA (COG0101; EC 5.4.99.12): CPY97_RS02575 (WP_231924012.1, 307 aa)
  uridine(38/39/40) in tRNA = pseudouridine(38/39/40) in tRNA
- TruB, tRNA-U55 pseudouridine synthase TruB (COG0130; EC 5.4.99.25): CPY97_RS08355 (WP_096421833.1, 315 aa)
  uridine(55) in tRNA = pseudouridine(55) in tRNA
Not found in this genome: MiaE (COG4445), TcdA (COG1179), Bud32 (COG3642), Pcc1 (COG2892), Trm11 (COG1041), TrmB (COG0220), MnmC (COG4121), MnmE (COG0486), MnmG (COG0445), QueA (COG0809), QueC (COG0603), QueD (COG0720), QueE (COG0602), QueFC (COG0780), QueG (COG1600), CCA1 (COG1746), Cgi121 (COG1617), Pus10 (COG1258), SEN2 (COG1676), SelU (COG2603), Tan1 (COG1818), Tgt (COG0343), Thg1 (COG4021), TiaS (COG1571), TmcA (COG1444), TmcAL (COG1323), Trl1 (COG5324), Trm5 (COG2520), Trm7 (COG0293), TrmFO (COG1206), TrmJ (COG0565), TrmK (COG2384), TrmL (COG0219), TrmN6 (COG4123), TrmO (COG1720), TrmY (COG1901), Trm1 (COG1867), Trm10 (COG2419), Trm14 (COG0116), TruD (COG0585), Tyw1 (COG0731), Tyw3 (COG1590),  (COG2117)
